Butanoate metabolism in Candida glabrata (strain ATCC 2001 / CBS 138 / JCM 3761 / NBRC 0622 / NRRL Y-65)
Subsystem of Path2Models BMID000000141266, a genome-scale metabolic model of Candida glabrata (strain ATCC 2001 / CBS 138 / JCM 3761 / NBRC 0622 / NRRL Y-65). It holds 15 reactions and 20 genes.
The model assigns no subsystems; reactions are grouped by the KEGG pathway of their KEGG reaction, so a group may be only a fragment of its pathway. Arrows are two-way because the pipeline did not curate directions.

1. Succinate:ubiquinone oxidoreductase (MNXR35686_i), EC 1.3.5.1
   succinate(2-) + Ubiquinone ⇌ Ubiquinol + fumarate(2-)  (intracellular)
   Genes: CAGL0C03223g or CAGL0D01958g or CAGL0E03850g or CAGL0F05863g or CAGL0J00847g
   KEGG R02164

2. Butanoyl-CoA:oxygen 2-oxidoreductase (MNXR54960_i), EC 1.3.3.6, 1.3.8.1, 1.3.8.7, 1.3.99.-, 1.3.99.2, 1.3.99.3
   H(+) + crotonoyl-CoA(4-) + FADH2 ⇌ H(+) + butanoyl-CoA + FAD  (intracellular)
   Genes: CAGL0A03740g
   KEGG R01175

3. Butanoyl-CoA:(acceptor) 2,3-oxidoreductase (MNXR410_i), EC 1.3.1.44, 1.3.8.1, 1.3.99.2
   H(+) + NADH(2-) + crotonoyl-CoA(4-) ⇌ butanoyl-CoA + NAD(+)  (intracellular)
   Genes: CAGL0A03740g
   KEGG R01171

4. R03544 (MNXR15352_i), EC 1.1.1.-
   H(+) + NADH(2-) + butanal ⇌ butan-1-ol + NAD(+)  (intracellular)
   Genes: CAGL0A02816g or CAGL0E05192g or CAGL0I01100g
   KEGG R03544

5. R03545 (MNXR5472_i), EC 1.1.1.-
   H(+) + butanal + NADPH ⇌ butan-1-ol + NADP(+)  (intracellular)
   Genes: CAGL0A02816g or CAGL0E05192g or CAGL0I01100g
   KEGG R03545

6. (R,R)-Butane-2,3-diol:NAD+ oxidoreductase (MNXR5668_i), EC 1.1.1.4
   H(+) + NADH(2-) + (R)-acetoin ⇌ (R,R)-butane-2,3-diol + NAD(+)  (intracellular)
   Genes: CAGL0D00198g
   KEGG R02946

7. (R)-Acetoin:NAD+ oxidoreductase (MNXR9072_i), EC 1.1.1.303, 1.1.1.4, 1.1.1.5
   H(+) + NADH(2-) + butane-2,3-dione ⇌ (R)-acetoin + NAD(+)  (intracellular)
   Genes: CAGL0D00198g
   KEGG R02855

8. acetyl-CoA:acetoacetyl-CoA C-acetyltransferase (thioester-hydrolysing, carboxymethyl-forming) (MNXR2982_i), EC 2.3.3.10, 4.1.3.5
   H(+) + CoA + (3S)-3-hydroxy-3-methylglutaryl-CoA(5-) ⇌ acetoacetyl-CoA(4-) + H2O + acetyl-CoA(4-)  (intracellular)
   Genes: CAGL0H04081g
   KEGG R01978

9. Acetyl-CoA:acetyl-CoA C-acetyltransferase (MNXR341_i), EC 2.3.1.16, 2.3.1.9
   CoA + acetoacetyl-CoA(4-) ⇌ 2 acetyl-CoA(4-)  (intracellular)
   Genes: CAGL0L12364g
   KEGG R00238

10. Acetyl-CoA:formate C-acetyltransferase (MNXR4175_i), EC 1.97.1.4, 2.3.1.54
   CoA + pyruvate ⇌ acetyl-CoA(4-) + formate  (intracellular)
   Genes: CAGL0F01947g or CAGL0J10186g or CAGL0K06831g or CAGL0L12078g
   KEGG R00212

11. pyruvate:ferredoxin 2-oxidoreductase (CoA-acetylating) (MNXR56605_i), EC 1.2.7.-, 1.2.7.1
   H(+) + CO(2) + reduced ferredoxin + acetyl-CoA(4-) ⇌ CoA + oxidized ferredoxin + pyruvate  (intracellular)
   Genes: CAGL0F01947g or CAGL0J10186g or CAGL0K06831g or CAGL0L12078g
   KEGG R01196

12. pyruvate:pyruvate acetaldehydetransferase (decarboxylating) (MNXR392_i), EC 2.2.1.6, 4.1.3.18
   H(+) + 2 pyruvate ⇌ CO(2) + 2-acetyllactate  (intracellular)
   Genes: CAGL0H03905g or CAGL0K03465g
   KEGG R00006, R00226

13. L-glutamate 1-carboxy-lyase (4-aminobutanoate-forming) (MNXR31600_i), EC 4.1.1.15, 4.1.1.19
   H(+) + L-glutamate ⇌ CO(2) + 4-aminobutanoate  (intracellular)
   Genes: CAGL0H02585g
   KEGG R00261

14. 4-aminobutanoate:2-oxoglutarate aminotransferase (MNXR30569_i), EC 2.6.1.19
   4-oxobutanoate + L-glutamate ⇌ 4-aminobutanoate + 2-oxoglutarate  (intracellular)
   Genes: CAGL0D04026g
   KEGG R01648

15. 4-aminobutyrate transaminase (pyruvate dependent) (MNXR22781_i), EC 2.6.1.-, 2.6.1.96
   4-oxobutanoate + L-alanine zwitterion ⇌ 4-aminobutanoate + pyruvate  (intracellular)
   Genes: CAGL0D04026g
   KEGG R10178

Genes: CAGL0C03223g, CAGL0D01958g, CAGL0E03850g, CAGL0F05863g, CAGL0J00847g, CAGL0A03740g, CAGL0L12364g, CAGL0H04081g, CAGL0D04026g, CAGL0H02585g, CAGL0H03905g, CAGL0K03465g, CAGL0A02816g, CAGL0E05192g, CAGL0I01100g, CAGL0D00198g, CAGL0F01947g, CAGL0J10186g, CAGL0K06831g, CAGL0L12078g